Disease: myofibrillar myopathy 10
Species: Mus musculus
Database: Rat Genome Database disease ontology annotations
Description: A myofibrillar myopathy characterized by onset of muscle pain, cramping, and exercise fatigue in the first or second decades of life that has material basis in homozygous or compound heterozygous mutation in the SVIL gene on chromosome 10p11.23.
Identifier: DOID:0112108
Synonyms: MFM10; SVIL-RELATED CONDITION
Parent terms: is a autosomal recessive disease; is a myofibrillar myopathy
Evidence codes: ISO sequence orthology

Genes annotated directly (1):
- Svil (supervillin): ISO from OMIM; ISO from ClinVar PMID:25741868
